Isoleucine, leucine, valine biosynthesis in Tamlana carrageenivorans UJ94

Genome GCF_002893765.1 (Bacteroidota); 10 of 11 orthologous groups present.

- IlvA, Threonine deaminase (COG1171; EC 4.3.1.19): C1A40_RS09530 (WP_102995697.1, 420 aa)
  L-threonine = 2-oxobutanoate + NH4(+)
- IlvB, Acetolactate synthase large subunit (COG0028; EC 2.2.1.6): C1A40_RS09515 (WP_102997188.1, 576 aa)
  2 pyruvate + H(+) = (2S)-2-acetolactate + CO2
- IlvH, Acetolactate synthase small subunit (COG0440; EC 2.2.1.6): C1A40_RS09520 (WP_102995695.1, 177 aa)
  2 pyruvate + H(+) = (2S)-2-acetolactate + CO2
- IlvC, Ketol-acid reductoisomerase (COG0059; EC 1.1.1.86): C1A40_RS09525 (WP_102995696.1, 491 aa)
  (1) (2R)-2,3-dihydroxy-3-methylbutanoate + NADP(+) = (2S)-2-acetolactate + NADPH + H(+). (2) (2R,3R)-2,3-dihydroxy-3-methylpentanoate + NADP(+) = (S)-2-ethyl-2-hydroxy-3-oxobutanoate + NADPH + H(+)
- IlvD, Dihydroxyacid dehydratase (COG0129; EC 4.2.1.9): C1A40_RS09510 (WP_102995694.1, 560 aa)
  (2R)-2,3-dihydroxy-3-methylbutanoate = 3-methyl-2-oxobutanoate + H2O
- LeuA, Isopropylmalate synthase (COG0119; EC 2.3.3.13): C1A40_RS00620 (WP_102994198.1, 287 aa), C1A40_RS09625 (WP_084399362.1, 391 aa), C1A40_RS15540 (WP_102996697.1, 507 aa)
  3-methyl-2-oxobutanoate + acetyl-CoA + H2O = (2S)-2-isopropylmalate + CoA + H(+)
- LeuC, 3-isopropylmalate dehydratase large subunit (COG0065; EC 4.2.1.33): C1A40_RS15550 (WP_102996699.1, 464 aa)
  (2R,3S)-3-isopropylmalate = (2S)-2-isopropylmalate
- LeuD, 3-isopropylmalate dehydratase small subunit (COG0066; EC 4.2.1.33): C1A40_RS15545 (WP_102996698.1, 198 aa)
  (2R,3S)-3-isopropylmalate = (2S)-2-isopropylmalate
- IlvE, Branched-chain amino acid aminotransferase (COG0115; EC 2.6.1.42): C1A40_RS13270 (WP_102996308.1, 280 aa), C1A40_RS16355 (WP_102996827.1, 355 aa)
  L-leucine + 2-oxoglutarate = 4-methyl-2-oxopentanoate + L-glutamate
- AspB, Alanine aminotransferase (COG0436; EC 2.6.1.2): C1A40_RS09775 (WP_102995744.1, 381 aa), C1A40_RS10165 (WP_102995803.1, 396 aa), C1A40_RS11335 (WP_102995989.1, 395 aa)
  L-alanine + 2-oxoglutarate = pyruvate + L-glutamate
Not found in this genome: TyrB (COG1448)
